A KEGG organism pathway
Organism: Ferrigenium straubiae (Prokaryotes > Bacteria > Betaproteobacteria > Ferrigenium)
Derived from the reference map by orthology, which does not show that the pathway is active here.
Only part of this genome's gene assignments is listed here.

## Reaction sequence 1 (genes listed for only part of it)
Step 1: IMP => Xanthosine 5'-phosphate. Reaction R01130.
Step 2: Xanthosine 5'-phosphate => GMP. ATP + Xanthosine 5'-phosphate + Ammonia <=> AMP + Diphosphate + GMP (R01230, EC 6.3.5.2). Catalysed by GMP synthase (glutamine-hydrolysing): guaA (ACRRNM_02160). Alternatively: ATP + Xanthosine 5'-phosphate + L-Glutamine + H2O <=> AMP + Diphosphate + GMP + L-Glutamate (R01231, EC 6.3.5.2). Catalysed by GMP synthase (glutamine-hydrolysing): guaA.
Step 3: GMP <=> GDP. Reaction R00332.
Step 4: GDP <=> GTP. ATP + GDP <=> ADP + GTP (R00330, EC 2.7.4.6). Catalysed by nucleoside-diphosphate kinase: ndk (ACRRNM_01415).

## Further reactions
* 5'-Phosphoribosyl-N-formylglycinamide => 2-(Formamido)-N1-(5'-phosphoribosyl)acetamidine. ATP + 5'-Phosphoribosyl-N-formylglycinamide + L-Glutamine + H2O <=> ADP + Orthophosphate + 2-(Formamido)-N1-(5'-phosphoribosyl)acetamidine + L-Glutamate (R04463, EC 6.3.5.3). Catalysed by phosphoribosylformylglycinamidine synthase: purL (ACRRNM_12755).
* 2-(Formamido)-N1-(5'-phosphoribosyl)acetamidine => Aminoimidazole ribotide. ATP + 2-(Formamido)-N1-(5'-phosphoribosyl)acetamidine <=> ADP + Orthophosphate + Aminoimidazole ribotide (R04208, EC 6.3.3.1). Catalysed by phosphoribosylformylglycinamidine cyclo-ligase: purM (ACRRNM_05760).
* ADP <=> ATP. ATP + NDP <=> ADP + Nucleoside triphosphate (R00331, EC 2.7.4.6). Catalysed by nucleoside-diphosphate kinase: ndk.
* dADP <=> dATP. ATP + dADP <=> ADP + dATP (R01137, EC 2.7.4.6). Catalysed by nucleoside-diphosphate kinase: ndk.
* dGDP <=> dGTP. ATP + dGDP <=> ADP + dGTP (R01857, EC 2.7.4.6). Catalysed by nucleoside-diphosphate kinase: ndk.
* dZDP => dZTP. dZDP + ATP <=> dZTP + ADP (R12853, EC 2.7.4.6). Catalysed by nucleoside-diphosphate kinase: ndk.
* IDP <=> ITP. ATP + IDP <=> ADP + ITP (R00722, EC 2.7.4.6). Catalysed by nucleoside-diphosphate kinase: ndk.
* dIDP <=> dITP. ATP + dIDP <=> ADP + dITP (R03530, EC 2.7.4.6). Catalysed by nucleoside-diphosphate kinase: ndk.
* Sulfate => Adenylyl sulfate. ATP + Sulfate <=> Diphosphate + Adenylyl sulfate (R00529, EC 2.7.7.4). Catalysed by sulfate adenylyltransferase subunit 2: cysD (ACRRNM_12520).

The pathway described above: Purine metabolism - Ferrigenium straubiae
KEGG pathway fst00230
Class: Metabolism > Nucleotide metabolism
